PDE7B: predicted functional interactions
Reactome functional interaction network. Organism: Homo sapiens.

PDE7B has a predicted functional interaction (classifier score) with PDE8B (0.90).